Nutrient uptake > phosphorus assimilation > phosphate homeostasis > E2 ubiquitin-conjugating protein (PHO2)
Selaginella moellendorffii, MapMan bin assignment (PLAZA 5.0)

Identifier: 25.3.3.1
Parent bin: Nutrient uptake > phosphorus assimilation > phosphate homeostasis

Genes assigned to this bin (1):
- SMO356G0086
